# Peptidoglycan biosynthesis - Citrobacter arsenatis
KEGG pathway cars00550
Organism: Citrobacter arsenatis (Prokaryotes > Bacteria > Enterobacteria > Citrobacter)
Genes are placed on KEGG's reference pathway by orthology. The organism may not use every step.
Class: Metabolism > Glycan biosynthesis and metabolism

[Reactions]
* UDP-N-acetyl-alpha-D-glucosamine => UDP-N-acetyl-3-(1-carboxyvinyl)-D-glucosamine. Phosphoenolpyruvate + UDP-N-acetyl-alpha-D-glucosamine <=> UDP-N-acetyl-3-(1-carboxyvinyl)-D-glucosamine + Orthophosphate (R00660, EC 2.5.1.7). Catalysed by UDP-N-acetylglucosamine 1-carboxyvinyltransferase: murA (E1B03_23460).
* UDP-N-acetyl-3-(1-carboxyvinyl)-D-glucosamine => UDP-N-acetylmuramate. UDP-N-acetylmuramate + NAD+ <=> UDP-N-acetyl-3-(1-carboxyvinyl)-D-glucosamine + NADH + H+ (R03191, EC 1.3.1.98). Catalysed by UDP-N-acetylmuramate dehydrogenase: murB (E1B03_02285).
* UDP-N-acetylmuramate => UDP-N-acetylmuramoyl-L-alanine. ATP + UDP-N-acetylmuramate + L-Alanine <=> ADP + Orthophosphate + UDP-N-acetylmuramoyl-L-alanine (R03193, EC 6.3.2.8). Catalysed by UDP-N-acetylmuramate--alanine ligase: murC (E1B03_05000).
* UDP-N-acetylmuramoyl-L-alanine => UDP-N-acetylmuramoyl-L-alanyl-D-glutamate. ATP + UDP-N-acetylmuramoyl-L-alanine + D-Glutamate <=> ADP + Orthophosphate + UDP-N-acetylmuramoyl-L-alanyl-D-glutamate (R02783, EC 6.3.2.9). Catalysed by UDP-N-acetylmuramoylalanine--D-glutamate ligase: murD (E1B03_04985).
* UDP-N-acetylmuramoyl-L-alanyl-gamma-D-glutamyl-L-lysine + D-Alanyl-D-alanine => UDPMurNAc(oyl-L-Ala-D-gamma-Glu-L-Lys-D-Ala-D-Ala). ATP + UDP-N-acetylmuramoyl-L-alanyl-gamma-D-glutamyl-L-lysine + D-Alanyl-D-alanine <=> ADP + Orthophosphate + UDPMurNAc(oyl-L-Ala-D-gamma-Glu-L-Lys-D-Ala-D-Ala) (R04573, EC 6.3.2.10). Catalysed by UDP-N-acetylmuramoyl-tripeptide--D-alanyl-D-alanine ligase: murF (E1B03_04975).
* UDPMurNAc(oyl-L-Ala-D-gamma-Glu-L-Lys-D-Ala-D-Ala) + di-trans,poly-cis-Undecaprenyl phosphate => MurAc(oyl-L-Ala-D-gamma-Glu-L-Lys-D-Ala-D-Ala)-diphospho-undecaprenol. UDPMurNAc(oyl-L-Ala-D-gamma-Glu-L-Lys-D-Ala-D-Ala) + di-trans,poly-cis-Undecaprenyl phosphate <=> UMP + MurAc(oyl-L-Ala-D-gamma-Glu-L-Lys-D-Ala-D-Ala)-diphospho-undecaprenol (R05629, EC 2.7.8.13). Catalysed by phospho-N-acetylmuramoyl-pentapeptide-transferase: mraY (E1B03_04980).
* MurAc(oyl-L-Ala-D-gamma-Glu-L-Lys-D-Ala-D-Ala)-diphospho-undecaprenol => Undecaprenyl-diphospho-N-acetylmuramoyl-(N-acetylglucosamine)-L-alanyl-gamma-D-glutamyl-L-lysyl-D-alanyl-D-alanine. MurAc(oyl-L-Ala-D-gamma-Glu-L-Lys-D-Ala-D-Ala)-diphospho-undecaprenol + UDP-N-acetyl-alpha-D-glucosamine <=> Undecaprenyl-diphospho-N-acetylmuramoyl-(N-acetylglucosamine)-L-alanyl-gamma-D-glutamyl-L-lysyl-D-alanyl-D-alanine + UDP (R05662, EC 2.4.1.227). Catalysed by UDP-N-acetylglucosamine--N-acetylmuramyl-(pentapeptide) pyrophosphoryl-undecaprenol N-acetylglucosamine transferase: murG (E1B03_04995).
* UDP-N-acetylmuramoyl-L-alanyl-D-glutamate => UDP-N-acetylmuramoyl-L-alanyl-gamma-D-glutamyl-meso-2,6-diaminopimelate. ATP + UDP-N-acetylmuramoyl-L-alanyl-D-glutamate + meso-2,6-Diaminoheptanedioate <=> ADP + Orthophosphate + UDP-N-acetylmuramoyl-L-alanyl-gamma-D-glutamyl-meso-2,6-diaminopimelate (R02788, EC 6.3.2.13). Catalysed by UDP-N-acetylmuramoyl-L-alanyl-D-glutamate--2,6-diaminopimelate ligase: murE (E1B03_04970).
* UDP-N-acetylmuramoyl-L-alanyl-gamma-D-glutamyl-meso-2,6-diaminopimelate + D-Alanyl-D-alanine => UDP-N-acetylmuramoyl-L-alanyl-D-glutamyl-6-carboxy-L-lysyl-D-alanyl-D-alanine. ATP + UDP-N-acetylmuramoyl-L-alanyl-gamma-D-glutamyl-meso-2,6-diaminopimelate + D-Alanyl-D-alanine <=> ADP + Orthophosphate + UDP-N-acetylmuramoyl-L-alanyl-D-glutamyl-6-carboxy-L-lysyl-D-alanyl-D-alanine (R04617, EC 6.3.2.10). Catalysed by UDP-N-acetylmuramoyl-tripeptide--D-alanyl-D-alanine ligase: murF.
* UDP-N-acetylmuramoyl-L-alanyl-D-glutamyl-6-carboxy-L-lysyl-D-alanyl-D-alanine + di-trans,poly-cis-Undecaprenyl phosphate => Undecaprenyl-diphospho-N-acetylmuramoyl-L-alanyl-D-glutamyl-meso-2,6-diaminopimeloyl-D-alanyl-D-alanine. UDP-N-acetylmuramoyl-L-alanyl-D-glutamyl-6-carboxy-L-lysyl-D-alanyl-D-alanine + di-trans,poly-cis-Undecaprenyl phosphate <=> UMP + Undecaprenyl-diphospho-N-acetylmuramoyl-L-alanyl-D-glutamyl-meso-2,6-diaminopimeloyl-D-alanyl-D-alanine (R05630, EC 2.7.8.13). Catalysed by phospho-N-acetylmuramoyl-pentapeptide-transferase: mraY.
* Undecaprenyl-diphospho-N-acetylmuramoyl-L-alanyl-D-glutamyl-meso-2,6-diaminopimeloyl-D-alanyl-D-alanine => Undecaprenyl-diphospho-N-acetylmuramoyl-(N-acetylglucosamine)-L-alanyl-D-glutamyl-meso-2,6-diaminopimeloyl-D-alanyl-D-alanine. Undecaprenyl-diphospho-N-acetylmuramoyl-L-alanyl-D-glutamyl-meso-2,6-diaminopimeloyl-D-alanyl-D-alanine + UDP-N-acetyl-alpha-D-glucosamine <=> Undecaprenyl-diphospho-N-acetylmuramoyl-(N-acetylglucosamine)-L-alanyl-D-glutamyl-meso-2,6-diaminopimeloyl-D-alanyl-D-alanine + UDP (R05032, EC 2.4.1.227). Catalysed by UDP-N-acetylglucosamine--N-acetylmuramyl-(pentapeptide) pyrophosphoryl-undecaprenol N-acetylglucosamine transferase: murG.
* UDP-N-acetyl-3-(1-carboxyvinyl)-D-glucosamine => UDP-N-acetylmuramate. UDP-N-acetylmuramate + NADP+ <=> UDP-N-acetyl-3-(1-carboxyvinyl)-D-glucosamine + NADPH + H+ (R03192, EC 1.3.1.98). Catalysed by UDP-N-acetylmuramate dehydrogenase: murB.
* D-Alanine <=> D-Alanyl-D-alanine. ATP + 2 D-Alanine <=> ADP + Orthophosphate + D-Alanyl-D-alanine (R01150, EC 6.3.2.4). Catalysed by D-alanine-D-alanine ligase: E1B03_05005, ddlA (E1B03_06575).
* trans,trans-Farnesyl diphosphate => di-trans,poly-cis-Undecaprenyl diphosphate. trans,trans-Farnesyl diphosphate + 8 Isopentenyl diphosphate <=> di-trans,poly-cis-Undecaprenyl diphosphate + 8 Diphosphate (R06447, EC 2.5.1.31). Catalysed by undecaprenyl diphosphate synthase: ispU (E1B03_05370).
* di-trans,poly-cis-Undecaprenyl diphosphate => di-trans,poly-cis-Undecaprenyl phosphate. di-trans,poly-cis-Undecaprenyl diphosphate + H2O <=> di-trans,poly-cis-Undecaprenyl phosphate + Orthophosphate (R05627, EC 3.6.1.27). Catalysed by undecaprenyl-diphosphatase: bacA (E1B03_22580); undecaprenyl-diphosphatase: ybjG (E1B03_09420).

[Other genes on the map]
* E1B03_04965: peptidoglycan glycosyltransferase FtsI [K03587; EC 3.4.16.4]
* ftsI (E1B03_15795): peptidoglycan glycosyltransferase FtsI [K03587; EC 3.4.16.4]
* ftsW (E1B03_04990): peptidoglycan glycosyltransferase [K03588; EC 2.4.99.28]
* mtgA (E1B03_23550): monofunctional biosynthetic peptidoglycan transglycosylase [K03814; EC 2.4.99.28]
* mrcB (E1B03_05255): bifunctional glycosyl transferase/transpeptidase [K05365; EC 2.4.99.28, 3.4.16.4]
* mrcA (E1B03_24460): peptidoglycan glycosyltransferase/peptidoglycan DD-transpeptidase MrcA [K05366; EC 2.4.99.28, 3.4.16.4]
* pbpC (E1B03_19560): peptidoglycan glycosyltransferase PbpC [K05367; EC 2.4.99.28]
* mrdA (E1B03_08335): peptidoglycan DD-transpeptidase MrdA [K05515; EC 3.4.16.4]
* mrdA (E1B03_16070): penicillin-binding protein 2 [K05515; EC 3.4.16.4]
* mrdB (E1B03_08330): peptidoglycan glycosyltransferase [K05837; EC 2.4.99.28]
* dacA (E1B03_08320): serine-type D-Ala-D-Ala carboxypeptidase [K07258; EC 3.4.16.4]
* dacC (E1B03_09410): serine-type D-Ala-D-Ala carboxypeptidase [K07258; EC 3.4.16.4]
* dacD (E1B03_16835): serine-type D-Ala-D-Ala carboxypeptidase DacD [K07258; EC 3.4.16.4]
* dacB (E1B03_23425): serine-type D-Ala-D-Ala carboxypeptidase [K07259; EC 3.4.16.4, 3.4.21.-]
